Organism: Triticum dicoccoides
Source: MapMan bin assignment (PLAZA 5.0)

Genes assigned to this bin (5):
TRIDC1AG052100, TRIDC2AG062910, TRIDC2BG066810, TRIDC3AG018390, TRIDC5BG071960

MapMan bin: Solute transport > primary active transport > V-type ATPase complex > peripheral V1 subcomplex > subunit G
Identifier: 24.1.1.2.7
Parent bin: Solute transport > primary active transport > V-type ATPase complex > peripheral V1 subcomplex
